Quorum sensing - Clostridium cf. saccharolyticum K10
KEGG pathway cso02024
Organism: Clostridium cf. saccharolyticum K10 (Prokaryotes > Bacteria > Clostridia > Lacrimispora)
The steps and any description are KEGG's general ones. This genome's genes are matched to them by orthology.
Class: Cellular Processes > Cellular community - prokaryotes

[Interactions and regulation (reference wiring, genes placed by orthology)]
- CLS_12680 [luxS] is linked to R-THMF (relation type not given).

[Genes]
- CLS_12680: LuxS protein involved in autoinducer AI2 synthesis [K07173; EC 4.4.1.21]
- CLS_04360: 3-deoxy-D-arabinoheptulosonate-7-phosphate synthase [K01626; EC 2.5.1.54]
- CLS_04430: ABC-type Fe3+ transport system, periplasmic component [K02055]
- CLS_27600: ABC-type uncharacterized transport system, periplasmic component [K02055]
- CLS_04410: ABC-type spermidine/putrescine transport system, permease component II [K02053]
- CLS_27580: ABC-type spermidine/putrescine transport system, permease component II [K02053]
- CLS_04420: ABC-type uncharacterized transport system, permease component [K02054]
- CLS_27590: ABC-type spermidine/putrescine transport system, permease component I [K02054]
- CLS_04400: ABC-type spermidine/putrescine transport systems, ATPase components [K02052]
- CLS_27570: ABC-type spermidine/putrescine transport systems, ATPase components [K02052]
- CLS_26610: amino acid/amide ABC transporter substrate-binding protein, HAAT family (TC 3.A.1.4.-) [K01999]
- CLS_26590: amino acid/amide ABC transporter membrane protein 1, HAAT family (TC 3.A.1.4.-) [K01997]
- CLS_26580: amino acid/amide ABC transporter membrane protein 2, HAAT family (TC 3.A.1.4.-) [K01998]
- CLS_26570: amino acid/amide ABC transporter ATP-binding protein 1, HAAT family (TC 3.A.1.4.-) [K01995]
- CLS_26560: amino acid/amide ABC transporter ATP-binding protein 2, HAAT family (TC 3.A.1.4.-) [K01996]
- CLS_25700: Long-chain acyl-CoA synthetases (AMP-forming) [K01897; EC 6.2.1.3]
- CLS_33120: Uncharacterized protein conserved in bacteria [K09936]
- CLS_16480: ABC-type oligopeptide transport system, periplasmic component [K15580]
- CLS_16490: ABC-type oligopeptide transport system, periplasmic component [K15580]
- CLS_16440: ABC-type dipeptide/oligopeptide/nickel transport systems, permease components [K15581]
- CLS_16450: ABC-type dipeptide/oligopeptide/nickel transport systems, permease components [K15582]
- CLS_14660: oligopeptide/dipeptide ABC transporter, ATP-binding protein, C-terminal domain [K15583]
- CLS_16460: oligopeptide/dipeptide ABC transporter, ATP-binding protein, C-terminal domain [K15583]
- CLS_14670: oligopeptide/dipeptide ABC transporter, ATP-binding protein, C-terminal domain [K10823]
- CLS_16470: oligopeptide/dipeptide ABC transporter, ATP-binding protein, C-terminal domain [K10823]
- CLS_09850: ABC-type dipeptide transport system, periplasmic component [K02035]
- CLS_11280: ABC-type dipeptide transport system, periplasmic component [K02035]
- CLS_14620: ABC-type dipeptide transport system, periplasmic component [K02035]
- CLS_38480: ABC-type dipeptide transport system, periplasmic component [K02035]
- CLS_09860: ABC-type dipeptide/oligopeptide/nickel transport systems, permease components [K02033]
- CLS_11230: ABC-type dipeptide/oligopeptide/nickel transport systems, permease components [K02033]
- CLS_38490: ABC-type dipeptide/oligopeptide/nickel transport systems, permease components [K02033]
- CLS_09870: ABC-type dipeptide/oligopeptide/nickel transport systems, permease components [K02034]
- CLS_11240: ABC-type dipeptide/oligopeptide/nickel transport systems, permease components [K02034]
- CLS_14650: ABC-type dipeptide/oligopeptide/nickel transport systems, permease components [K02034]
- CLS_03810: oligopeptide/dipeptide ABC transporter, ATP-binding protein, C-terminal domain [K02031]
- CLS_09880: oligopeptide/dipeptide ABC transporter, ATP-binding protein, C-terminal domain [K02031]
- CLS_11250: oligopeptide/dipeptide ABC transporter, ATP-binding protein, C-terminal domain [K02031]
- CLS_11730: ABC-type dipeptide/oligopeptide/nickel transport system, ATPase component [K02031]
- CLS_38510: ATPase components of various ABC-type transport systems, contain duplicated ATPase [K02031]
- CLS_03820: oligopeptide/dipeptide ABC transporter, ATP-binding protein, C-terminal domain [K02032]
- CLS_09890: oligopeptide/dipeptide ABC transporter, ATP-binding protein, C-terminal domain [K02032]
- CLS_11260: oligopeptide/dipeptide ABC transporter, ATP-binding protein, C-terminal domain [K02032]
- CLS_14030: protein translocase subunit secF/protein translocase subunit secD [K12257]
- CLS_36280: protein translocase subunit secE/sec61 gamma [K03073]
- CLS_28670: protein translocase, SecG subunit [K03075]
- CLS_35040: protein translocase subunit secY/sec61 alpha [K03076]
- CLS_14050: protein translocase subunit yajC [K03210]
- CLS_37230: protein translocase subunit secA [K03070; EC 7.4.2.8]
- CLS_24600: signal recognition particle-docking protein FtsY [K03110]
- CLS_25250: signal recognition particle protein [K03106; EC 3.6.5.4]
- CLS_08360: Response regulator containing CheY-like receiver domain and AraC-type DNA-binding domain [K07699]
